Protein modification > phosphorylation > TKL protein kinase superfamily > LRR-VI protein kinase families > protein kinase (LRR-VI-1)
Brassica oleracea, MapMan bin assignment (PLAZA 5.0)

Identifier: 18.4.1.6.1
Parent bin: Protein modification > phosphorylation > TKL protein kinase superfamily > LRR-VI protein kinase families

Genes assigned to this bin (6):
- BolC3t13249H
- BolC3t16327H
- BolC5t29973H
- BolC5t34983H
- BolC7t43847H
- BolC9t59132H
